Transport, Outer Membrane in Amycolatopsis xylanica CPCC 202699
Subsystem of EMBL GEMs Amycolatopsis xylanica CPCC 202699, a genome-scale metabolic model of Amycolatopsis xylanica CPCC 202699. It holds 18 reactions and 3 genes.
The model file names no subsystems; reactions are grouped by the subsystem or pathway that their identifiers have in BiGG, VMH, KEGG or MetaCyc, so a group may be only a fragment of its pathway.

reaction | equation | compartment | EC | gene rule | PMID
2DHGLCNtex: Ketogluconate transport via diffusion  extracellular to periplasm | 2-Dehydro-D-gluconate [extracellular space] <=> 2-Dehydro-D-gluconate [periplasm] | several | - | - | -
3MBtex: 3-methylbutanoic acid transport via diffusion (extracellular to periplasm) | 3-Methylbutanoic acid [extracellular space] <=> 3-Methylbutanoic acid [periplasm] | several | - | WP_091288152.1 | -
4HBALDtex: 4-hydroxybenzaldehyde transport via diffusion (extracellular to periplasm) | 4-Hydroxybenzaldehyde [extracellular space] <=> 4-Hydroxybenzaldehyde [periplasm] | several | - | WP_091288152.1 | -
ADNtex: Adenosine transport via diffusion (extracellular to periplasm) | Adenosine [extracellular space] <=> Adenosine [periplasm] | several | - | - | -
ASO4tex: Arsenate transporter (extracellular to periplasm) | Arsenate [extracellular space] <=> Arsenate [periplasm] | several | - | WP_091288152.1 | -
BZtex: Benzoate transport via diffusion (extracellular to periplasm) | Benzoate [extracellular space] <=> Benzoate [periplasm] | several | - | WP_091288152.1 | -
DADNtex: Deoxyadenosine transport via diffusion (extracellular to periplasm) | Deoxyadenosine [extracellular space] <=> Deoxyadenosine [periplasm] | several | - | - | -
DCYTtex: Deoxycytidine transport via diffusion (extracellular to periplasm) | Deoxycytidine [extracellular space] <=> Deoxycytidine [periplasm] | several | - | - | -
GUAtex: Guanine transport via diffusion (extracellular to periplasm) | Guanine [extracellular space] <=> Guanine [periplasm] | several | - | WP_091288152.1 | -
HPAtex: 4-hydroxyphenylacetate transport via diffusion (extracellular to periplasm) | 4-Hydroxyphenylacetate [extracellular space] <=> 4-Hydroxyphenylacetate [periplasm] | several | - | WP_091288777.1 or WP_091290568.1 | -
IBTtex: Isobutyrate transport via diffusion (extracellular to periplasm) | Isobutyrate [extracellular space] <=> Isobutyrate [periplasm] | several | - | WP_091288152.1 | -
INStex: Inosine transport via diffusion (extracellular to periplasm) | Inosine [extracellular space] <=> Inosine [periplasm] | several | - | - | -
OXFOtex: Oxalate:Formate antiporter (extracellular to periplasm) | Oxalate [extracellular space] <=> Oxalate [periplasm] | several | - | WP_091288152.1 | -
PHEMEtiex: Protoheme transport irreversible out via diffusion (periplasm to extracellular) | Protoheme [periplasm] => Protoheme [extracellular space] | several | - | - | -
P_Xylt1: P Xylt1 | P-methyltoluene [extracellular space] <=> P-methyltoluene [periplasm] | several | - | - | -
TOLtex: Toluene  outer membrane porin transport | Toluene [extracellular space] <=> Toluene [periplasm] | several | - | WP_091288152.1 | -
VANLNtex: Vanillin transport via diffusion  extracellular to periplasm | Vanillin [extracellular space] <=> Vanillin [periplasm] | several | - | - | -
VANLTtex: Vanillate transport via diffusion  extracellular to periplasm | Vanillate [extracellular space] <=> Vanillate [periplasm] | several | - | - | -

Genes: WP_091288152.1, WP_091288777.1, WP_091290568.1